EMBL GEMs Pseudomonas indica NBRC 103045: Lipopolysaccharide Biosynthesis / Recycling
Organism: Pseudomonas indica NBRC 103045
37 reactions and 24 genes.
The model file names no subsystems; reactions are grouped by the subsystem or pathway that their identifiers have in BiGG, VMH, KEGG or MetaCyc, so a group may be only a fragment of its pathway.

- D-Arabinose 5-phosphate + H2O + Phosphoenolpyruvate → 3-Deoxy-D-manno-octulosonate 8-phosphate + Phosphate in the cytosol. 3-deoxy -D-manno-octulosonic -acid 8-phosphate synthase (EC 2.5.1.55), encoded by WP_084337009.1.
- H2O + 3-Deoxy-D-manno-octulosonate 8-phosphate → 3-Deoxy-D-manno-2-octulosonate + Phosphate in the cytosol. 3-deoxy-manno-octulosonate-8-phosphatase (EC 3.1.3.45), encoded by WP_084336545.1.
- CTP + 3-Deoxy-D-manno-2-octulosonate → CMP-3-deoxy-D-manno-octulosonate + Diphosphate in the cytosol. 3-deoxy-manno-octulosonate cytidylyltransferase (EC 2.7.7.38), encoded by WP_084334011.1.
- CMP-3-deoxy-D-manno-octulosonate + 2,3,2'3'-Tetrakis(beta-hydroxymyristoyl)-D-glucosaminyl-1,6-beta-D-glucosamine 1,4'-bisphosphate → CMP + H+ + KDO-lipid IV(A) in the cytosol. 3-deoxy-D-manno-octulosonic acid transferase (EC 2.4.99.12), encoded by WP_084332837.1.
- CMP-3-deoxy-D-manno-octulosonate + KDO-lipid IV(A) → CMP + H+ + KDO(2)-lipid IV(A) in the cytosol. 3-deoxy-D-manno-octulosonic acid transferase (EC 2.4.99.13), encoded by WP_084332837.1.
- Dodecanoyl-ACP (n-C12:0ACP) + KDO(2)-lipid IV(A) → Acyl carrier protein + KDO(2)-lipid IV(A) with laurate in the cytosol. Endotoxin Synthesis (lauroyl transferase) (EC 2.3.1.241), encoded by WP_084334830.1.
- (R)-3-Hydroxytetradecanoyl-[acyl-carrier protein] + UDP-N-acetyl-D-glucosamine ⇌ Acyl carrier protein + UDP-3-O-(3-hydroxytetradecanoyl)-N-acetylglucosamine in the cytosol. UDP-N-acetylglucosamine acyltransferase (EC 2.3.1.129), encoded by WP_084336993.1 or (WP_003283670.1 and WP_084336993.1).
- H2O + UDP-3-O-(3-hydroxytetradecanoyl)-N-acetylglucosamine → Acetate + UDP-3-O-(3-hydroxytetradecanoyl)-D-glucosamine in the cytosol. UDP-3-O-acetylglucosamine deacetylase (EC 3.5.1.108), encoded by WP_084336630.1.
- (R)-3-Hydroxytetradecanoyl-[acyl-carrier protein] + UDP-3-O-(3-hydroxytetradecanoyl)-D-glucosamine → Acyl carrier protein + H+ + UDP-2,3-bis(3-hydroxytetradecanoyl)glucosamine in the cytosol. UDP-3-O-(3-hydroxymyristoyl)glucosamine acyltransferase (EC 2.3.1.191), encoded by WP_084336989.1.
- 2,3-Bis(3-hydroxytetradecanoyl)-beta-D-glucosaminyl 1-phosphate + UDP-2,3-bis(3-hydroxytetradecanoyl)glucosamine → H+ + Lipid A Disaccharide + UDP in the cytosol. Lipid A disaccaride synthase (EC 2.4.1.182), encoded by WP_084336995.1.
- ATP + Lipid A Disaccharide → ADP + H+ + 2,3,2'3'-Tetrakis(beta-hydroxymyristoyl)-D-glucosaminyl-1,6-beta-D-glucosamine 1,4'-bisphosphate in the cytosol. Tetraacyldisaccharide 4'kinase (EC 2.7.1.130), encoded by WP_084334013.1.
- H2O + UDP-2,3-bis(3-hydroxytetradecanoyl)glucosamine → 2 H+ + 2,3-Bis(3-hydroxytetradecanoyl)-beta-D-glucosaminyl 1-phosphate + UMP in the cytosol. UDP-sugar hydrolase (EC 3.6.1.54), encoded by WP_084333687.1 or WP_084333925.1.
- KDO(2)-lipid IV(A) with laurate + Myristoyl-ACP (n-C14:0ACP) → Acyl carrier protein + KDO(2)-lipid (A) in the cytosol. Endotoxin Synthesis (myristoyl transferase) (EC 2.3.1.243), no gene assigned.
- ADP-L-glycero-D-manno-heptose + KDO(2)-lipid (A) → ADP + H+ + Heptosyl-kdo2-lipidA in the cytosol. Heptosyltransferase I (LPS core synthesis) (EC 2.4), encoded by WP_084332859.1.
- ADP-L-glycero-D-manno-heptose + Heptosyl-kdo2-lipidA → ADP + H+ + Heptosyl-heptosyl-kdo2-lipidA in the cytosol. Heptosyltransferase II (LPS core synthesis) (EC 2), encoded by WP_084332860.1.
- ATP + Heptosyl-heptosyl-kdo2-lipidA → ADP + H+ + Phospho-heptosyl-heptosyl-kdo2-lipidA in the cytosol. LPS heptose kinase I (LPS core synthesis), encoded by WP_084332857.1.
- ADP-L-glycero-D-manno-heptose + Phospho-heptosyl-heptosyl-kdo2-lipidA → ADP + H+ + Heptosyl-phospho-heptosyl-heptosyl-kdo2-lipidA in the cytosol. Heptosyltransferase III (LPS core synthesis), no gene assigned.
- ATP + Heptosyl-phospho-heptosyl-heptosyl-kdo2-lipidA → ADP + H+ + Phospho-heptosyl-phospho-heptosyl-heptosyl-kdo2-lipidA in the cytosol. LPS heptose kinase II (LPS core synthesis), no gene assigned.
- CMP-3-deoxy-D-manno-octulosonate + Phospho-heptosyl-phospho-heptosyl-heptosyl-kdo2-lipidA → CMP + H+ + Kdo-phospho-heptosyl-phospho-heptosyl-heptosyl-kdo2-lipidA in the cytosol. 3-deoxy-D-manno-octulosonic acid transferase III (LPS core biosynthesis), encoded by WP_084332848.1.
- DTDP-L-rhamnose + Kdo-phospho-heptosyl-phospho-heptosyl-heptosyl-kdo2-lipidA → DTDP + H+ + Inner core oligosaccharide lipid A (E coli) in the cytosol. Rhamnosyltransferase I (LPS core biosynthesis), no gene assigned.
- Inner core oligosaccharide lipid A (E coli) + UDPglucose → Glucosyl-inner core oligosaccharide lipid A + H+ + UDP in the cytosol. Glucosyltransferase I (LPS core synthesis), encoded by WP_084332858.1.
- Glucosyl-inner core oligosaccharide lipid A + UDPglucose → Galactosyl-glucosyl-inner core oligosaccharide lipid A + H+ + UDP in the cytosol. Galactosyltransferase I (LPS core synthesis), no gene assigned.
- Galactosyl-glucosyl-inner core oligosaccharide lipid A + UDPglucose → Glucosyl-galactosyl-glucosyl-inner core oligosaccharide lipid A + H+ + UDP in the cytosol. Glucosyltransferase II (LPS core synthesis), no gene assigned.
- Glucosyl-galactosyl-glucosyl-inner core oligosaccharide lipid A + UDPglucose → Glucosyl-glucosyl-galactosyl-glucosyl-inner core oligosaccharide lipid A + H+ + UDP in the cytosol. Glucosyltransferase III (LPS core synthesis), no gene assigned.
- ADP-L-glycero-D-manno-heptose + Glucosyl-glucosyl-galactosyl-glucosyl-inner core oligosaccharide lipid A → ADP + Core oligosaccharide lipid A + H+ in the cytosol. Heptosyltransferase IV (LPS core synthesis) (EC 2.4.1.56), no gene assigned.
- ATP [cytosol] + Core oligosaccharide lipid A [cytosol] + H2O [cytosol] → ADP [cytosol] + H+ [cytosol] + Phosphate [cytosol] + Core oligosaccharide lipid A [periplasm]. Core oligosaccharide lipid A transport via ABC system (periplasm), encoded by WP_084338950.1.
- Core oligosaccharide lipid A [periplasm] → Core oligosaccharide lipid A [extracellular space]. Core oligosaccharide lipid A transport via vector (periplasm to extracellular), no gene assigned.
- ATP [cytosol] + H2O [cytosol] + KDO(2)-lipid (A) [cytosol] → ADP [cytosol] + H+ [cytosol] + Phosphate [cytosol] + KDO(2)-lipid (A) [periplasm]. Lipid A transport via ABC system (periplasm), encoded by WP_084333841.1 or WP_084338950.1.
- KDO(2)-lipid (A) + Phosphatidylethanolamine (dihexadec-9enoyl, n-C16:1) → 1,2-Diacyl-sn-glycerol (dihexadec-9-enoyl, n-C16:1) + Phosphoethanolamine KDO(2)-lipid (A) in the periplasm. Phosphoethanolamine transferase (c-C16:1), encoded by WP_084333704.1.
- ATP [cytosol] + H2O [cytosol] + Phosphoethanolamine KDO(2)-lipid (A) [periplasm] → ADP [cytosol] + H+ [cytosol] + Phosphate [cytosol] + Phosphoethanolamine KDO(2)-lipid (A) [extracellular space]. Phosphoethanolamine lipid A transport via ABC system (periplasm to extracellular), no gene assigned.
- Phosphoethanolamine KDO(2)-lipid (A) [periplasm] → Phosphoethanolamine KDO(2)-lipid (A) [extracellular space]. Phosphoethanolamine lipid A transport via vector (periplasm to extracellular), no gene assigned.
- KDO(2)-lipid (A) + Phosphatidylethanolamine (dioctadec-11-enoyl, n-C18:1) → 1,2-Diacyl-sn-glycerol (dioctadec-11-enoyl, n-C18:1) + Phosphoethanolamine KDO(2)-lipid (A) in the periplasm. Phosphoethanolamine transferase (c-C16:1), encoded by WP_084333704.1.
- Sedoheptulose 7-phosphate → D-Glycero-D-manno-heptose 7-phosphate in the cytosol. Sedoheptulose 7-phosphate isomerase (EC 5.3.1.28), encoded by WP_084336594.1 or WP_084339480.1.
- ATP + D-Glycero-D-manno-heptose 7-phosphate → ADP + D-Glycero-D-manno-heptose 1,7-bisphosphate + H+ in the cytosol. D-glycero-D-manno-heptose 7-phosphate kinase, encoded by WP_084332845.1.
- D-Glycero-D-manno-heptose 1,7-bisphosphate + H2O → D-Glycero-D-manno-heptose 1-phosphate + Phosphate in the cytosol. D-glycero-D-manno-heptose 1,7-bisphosphate phosphatase, no gene assigned.
- ATP + D-Glycero-D-manno-heptose 1-phosphate + H+ → ADP-D-glycero-D-manno-heptose + Diphosphate in the cytosol. D-glycero-D-manno-hepose 1-phosphate adenyltransferase (EC 2.7.7.70), encoded by WP_084332845.1.
- ADP-D-glycero-D-manno-heptose → ADP-L-glycero-D-manno-heptose in the cytosol. ADP-D-glycero-D-manno-heptose epimerase (EC 5.1.3.20), no gene assigned.